Cyanoamino acid metabolism - Pyramidobacter sp. YE332
KEGG pathway pyy00460
Organism: Pyramidobacter sp. YE332 (Prokaryotes > Bacteria > Synergistota > Pyramidobacter)
Genes are placed on KEGG's reference pathway by orthology. The organism may not use every step.
Class: Metabolism > Metabolism of other amino acids

## Reactions
L-Asparagine => L-Aspartate. L-Asparagine + H2O <=> L-Aspartate + Ammonia (R00485, EC 3.5.1.1). Catalysed by L-asparaginase: RAH42_08875, RAH42_10845.
3-Cyano-L-alanine => gamma-Glutamyl-beta-cyanoalanine. 3-Cyano-L-alanine + L-Glutamate <=> gamma-Glutamyl-beta-cyanoalanine + H2O (R03970, EC 2.3.2.2). Catalysed by gamma-glutamyltranspeptidase / glutathione hydrolase: RAH42_03135, ggt (RAH42_04630), RAH42_08285.
3-Aminopropiononitrile => gamma-Glutamyl-beta-aminopropiononitrile. 3-Aminopropiononitrile + L-Glutamate <=> gamma-Glutamyl-beta-aminopropiononitrile + H2O (R03971, EC 2.3.2.2). Catalysed by gamma-glutamyltranspeptidase / glutathione hydrolase: RAH42_03135, ggt, RAH42_08285.
Glycine <=> L-Serine. 5,10-Methylenetetrahydrofolate + Glycine + H2O <=> Tetrahydrofolate + L-Serine (R00945, EC 2.1.2.1). Catalysed by glycine hydroxymethyltransferase: glyA (RAH42_01985), glyA (RAH42_02565).
